Organism: Zea mays
Source: MapMan bin assignment (MapMan store resource 537)

Photoreceptor (2):
LOC541663, LOC100281086

Regulatory protein kinase (1):
LOC103640656

Signalling factor (3):
LOC100277616 LOC103626223 Zm00001d037834

MapMan bin: External stimuli response > light > UV-A/blue light > phototropin-mediated photoperception
Identifier: 26.1.2.2
Parent bin: External stimuli response > light > UV-A/blue light
Child terms with annotated genes: External stimuli response > light > UV-A/blue light > phototropin-mediated photoperception > phototropin photoreceptor (2); External stimuli response > light > UV-A/blue light > phototropin-mediated photoperception > regulatory protein kinase (BLUS) (1); External stimuli response > light > UV-A/blue light > phototropin-mediated photoperception > phototropin signalling factor (PKS) (3)
